One subsystem of EMBL GEMs Fictibacillus enclensis NIO 1003, a genome-scale metabolic model of Fictibacillus enclensis NIO 1003: 3 reactions and 2 genes.
The model file names no subsystems; reactions are grouped by the subsystem or pathway that their identifiers have in BiGG, VMH, KEGG or MetaCyc, so a group may be only a fragment of its pathway.

1. Catechol 2 3 dioxygenase, EC 1.13.11.2
   O2 + Catechol -> 2-Hydroxymuconate semialdehyde  (cytosol)
   Genes: WP_061968820.1

2. 2 hydroxymuconic semi aldehyde, EC 3.7.1.9
   H2O + 2-Hydroxymuconate semialdehyde -> Formate + 2 H+ + 2-Oxopent-4-enoate  (cytosol)
   Genes: WP_061972293.1

3. Toluene monooxygenase  pWW0, EC 1.14.13, 1.14.13.
   H+ + NADH + O2 + Toluene -> H2O + NAD+ + Benzyl alcohol  (cytosol)

Subsystem: Aromatic Compounds Degradation, Toluene Pathway